Fatty acid biosynthesis - Picosynechococcus sp. PCC 7002
KEGG pathway syp00061
Organism: Picosynechococcus sp. PCC 7002 (Prokaryotes > Bacteria > Cyanobacteriota > Picosynechococcus)
Projected from a reference pathway through KEGG orthologs, so not all of it need apply to this organism.
Class: Metabolism > Lipid metabolism

## Fatty acid biosynthesis, elongation (module M00083, complete in this genome)
Step 1: Acetyl-[acyl-carrier protein] + Malonyl-[acyl-carrier protein] => Acetoacetyl-[acp]. Acetyl-[acyl-carrier protein] + Malonyl-[acyl-carrier protein] <=> Acetoacetyl-[acp] + CO2 + Acyl-carrier protein (R04355, EC 2.3.1.179). Catalysed by 3-oxoacyl-[acyl-carrier-protein] synthase II: fabB (SYNPCC7002_A1002), fabF (SYNPCC7002_A1023).
Step 2: Acetoacetyl-[acp] <=> (3R)-3-Hydroxybutanoyl-[acyl-carrier protein]. (3R)-3-Hydroxybutanoyl-[acyl-carrier protein] + NADP+ <=> Acetoacetyl-[acp] + NADPH + H+ (R04533, EC 1.1.1.100). Catalysed by 3-oxoacyl-[acyl-carrier protein] reductase: fabG (SYNPCC7002_A2367).
Step 3: (3R)-3-Hydroxybutanoyl-[acyl-carrier protein] <=> But-2-enoyl-[acyl-carrier protein]. (3R)-3-Hydroxybutanoyl-[acyl-carrier protein] <=> But-2-enoyl-[acyl-carrier protein] + H2O (R04428, EC 4.2.1.59). Catalysed by 3-hydroxyacyl-[acyl-carrier-protein] dehydratase: fabZ (SYNPCC7002_A0070).
Step 4: But-2-enoyl-[acyl-carrier protein] <=> Butyryl-[acp]. Butyryl-[acp] + NAD+ <=> But-2-enoyl-[acyl-carrier protein] + NADH + H+ (R04429, EC 1.3.1.9). Catalysed by enoyl-[acyl-carrier protein] reductase I: envM (SYNPCC7002_A1676). Alternatively: Butyryl-[acp] + NADP+ <=> But-2-enoyl-[acyl-carrier protein] + NADPH + H+ (R04430, EC 1.3.1.10). Catalysed by enoyl-[acyl-carrier protein] reductase I: envM.
Step 5: Butyryl-[acp] + Malonyl-[acyl-carrier protein] => 3-Oxohexanoyl-[acp]. Butyryl-[acp] + Malonyl-[acyl-carrier protein] <=> 3-Oxohexanoyl-[acp] + CO2 + Acyl-carrier protein (R04952, EC 2.3.1.179). Catalysed by 3-oxoacyl-[acyl-carrier-protein] synthase II: fabB, fabF.
Step 6: 3-Oxohexanoyl-[acp] <=> (3R)-3-Hydroxyhexanoyl-[acyl-carrier protein]. (3R)-3-Hydroxyhexanoyl-[acyl-carrier protein] + NADP+ <=> 3-Oxohexanoyl-[acp] + NADPH + H+ (R04953, EC 1.1.1.100). Catalysed by 3-oxoacyl-[acyl-carrier protein] reductase: fabG.
Step 7: (3R)-3-Hydroxyhexanoyl-[acyl-carrier protein] <=> trans-Hex-2-enoyl-[acp]. (3R)-3-Hydroxyhexanoyl-[acyl-carrier protein] <=> trans-Hex-2-enoyl-[acp] + H2O (R04954, EC 4.2.1.59). Catalysed by 3-hydroxyacyl-[acyl-carrier-protein] dehydratase: fabZ.
Step 8: trans-Hex-2-enoyl-[acp] <=> Hexanoyl-[acp]. Hexanoyl-[acp] + NAD+ <=> trans-Hex-2-enoyl-[acp] + NADH + H+ (R04955, EC 1.3.1.9). Catalysed by enoyl-[acyl-carrier protein] reductase I: envM. Alternatively: Hexanoyl-[acp] + NADP+ <=> trans-Hex-2-enoyl-[acp] + NADPH + H+ (R04956, EC 1.3.1.10). Catalysed by enoyl-[acyl-carrier protein] reductase I: envM.
Step 9: Hexanoyl-[acp] + Malonyl-[acyl-carrier protein] => 3-Oxooctanoyl-[acp]. Hexanoyl-[acp] + Malonyl-[acyl-carrier protein] <=> 3-Oxooctanoyl-[acp] + CO2 + Acyl-carrier protein (R04957, EC 2.3.1.179). Catalysed by 3-oxoacyl-[acyl-carrier-protein] synthase II: fabB, fabF.
Step 10: 3-Oxooctanoyl-[acp] <=> (3R)-3-Hydroxyoctanoyl-[acyl-carrier protein]. (3R)-3-Hydroxyoctanoyl-[acyl-carrier protein] + NADP+ <=> 3-Oxooctanoyl-[acp] + NADPH + H+ (R04536, EC 1.1.1.100). Catalysed by 3-oxoacyl-[acyl-carrier protein] reductase: fabG.
Step 11: (3R)-3-Hydroxyoctanoyl-[acyl-carrier protein] <=> trans-Oct-2-enoyl-[acp]. (3R)-3-Hydroxyoctanoyl-[acyl-carrier protein] <=> trans-Oct-2-enoyl-[acp] + H2O (R04537, EC 4.2.1.59). Catalysed by 3-hydroxyacyl-[acyl-carrier-protein] dehydratase: fabZ.
Step 12: trans-Oct-2-enoyl-[acp] <=> Octanoyl-[acp]. Octanoyl-[acp] + NAD+ <=> trans-Oct-2-enoyl-[acp] + NADH + H+ (R04958, EC 1.3.1.9). Catalysed by enoyl-[acyl-carrier protein] reductase I: envM. Alternatively: Octanoyl-[acp] + NADP+ <=> trans-Oct-2-enoyl-[acp] + NADPH + H+ (R04959, EC 1.3.1.10). Catalysed by enoyl-[acyl-carrier protein] reductase I: envM.
Step 13: Octanoyl-[acp] + Malonyl-[acyl-carrier protein] => 3-Oxodecanoyl-[acp]. Octanoyl-[acp] + Malonyl-[acyl-carrier protein] <=> 3-Oxodecanoyl-[acp] + CO2 + Acyl-carrier protein (R04960, EC 2.3.1.179). Catalysed by 3-oxoacyl-[acyl-carrier-protein] synthase II: fabB, fabF.
Step 14: 3-Oxodecanoyl-[acp] <=> (3R)-3-Hydroxydecanoyl-[acyl-carrier protein]. (3R)-3-Hydroxydecanoyl-[acyl-carrier protein] + NADP+ <=> 3-Oxodecanoyl-[acp] + NADPH (R04534, EC 1.1.1.100). Catalysed by 3-oxoacyl-[acyl-carrier protein] reductase: fabG.
Step 15: (3R)-3-Hydroxydecanoyl-[acyl-carrier protein] <=> trans-Dec-2-enoyl-[acp]. (3R)-3-Hydroxydecanoyl-[acyl-carrier protein] <=> trans-Dec-2-enoyl-[acp] + H2O (R04535, EC 4.2.1.59). Catalysed by 3-hydroxyacyl-[acyl-carrier-protein] dehydratase: fabZ.
Step 16: trans-Dec-2-enoyl-[acp] <=> Decanoyl-[acp]. Decanoyl-[acp] + NAD+ <=> trans-Dec-2-enoyl-[acp] + NADH + H+ (R04961, EC 1.3.1.9). Catalysed by enoyl-[acyl-carrier protein] reductase I: envM. Alternatively: Decanoyl-[acp] + NADP+ <=> trans-Dec-2-enoyl-[acp] + NADPH + H+ (R04962, EC 1.3.1.10). Catalysed by enoyl-[acyl-carrier protein] reductase I: envM.
Step 17: Decanoyl-[acp] + Malonyl-[acyl-carrier protein] => 3-Oxododecanoyl-[acp]. Decanoyl-[acp] + Malonyl-[acyl-carrier protein] <=> 3-Oxododecanoyl-[acp] + CO2 + Acyl-carrier protein (R04963, EC 2.3.1.179). Catalysed by 3-oxoacyl-[acyl-carrier-protein] synthase II: fabB, fabF.
Step 18: 3-Oxododecanoyl-[acp] <=> (3R)-3-Hydroxydodecanoyl-[acyl-carrier protein]. (3R)-3-Hydroxydodecanoyl-[acyl-carrier protein] + NADP+ <=> 3-Oxododecanoyl-[acp] + NADPH + H+ (R04964, EC 1.1.1.100). Catalysed by 3-oxoacyl-[acyl-carrier protein] reductase: fabG.
Step 19: (3R)-3-Hydroxydodecanoyl-[acyl-carrier protein] <=> trans-Dodec-2-enoyl-[acp]. (3R)-3-Hydroxydodecanoyl-[acyl-carrier protein] <=> trans-Dodec-2-enoyl-[acp] + H2O (R04965, EC 4.2.1.59). Catalysed by 3-hydroxyacyl-[acyl-carrier-protein] dehydratase: fabZ.
Step 20: trans-Dodec-2-enoyl-[acp] <=> Dodecanoyl-[acyl-carrier protein]. Dodecanoyl-[acyl-carrier protein] + NAD+ <=> trans-Dodec-2-enoyl-[acp] + NADH + H+ (R04724, EC 1.3.1.9). Catalysed by enoyl-[acyl-carrier protein] reductase I: envM. Alternatively: Dodecanoyl-[acyl-carrier protein] + NADP+ <=> trans-Dodec-2-enoyl-[acp] + NADPH + H+ (R04725, EC 1.3.1.10). Catalysed by enoyl-[acyl-carrier protein] reductase I: envM.
Step 21: Dodecanoyl-[acyl-carrier protein] + Malonyl-[acyl-carrier protein] => 3-Oxotetradecanoyl-[acp]. Dodecanoyl-[acyl-carrier protein] + Malonyl-[acyl-carrier protein] <=> 3-Oxotetradecanoyl-[acp] + CO2 + Acyl-carrier protein (R04726, EC 2.3.1.179). Catalysed by 3-oxoacyl-[acyl-carrier-protein] synthase II: fabB, fabF.
Step 22: 3-Oxotetradecanoyl-[acp] <=> (3R)-3-Hydroxytetradecanoyl-[acyl-carrier protein]. (3R)-3-Hydroxytetradecanoyl-[acyl-carrier protein] + NADP+ <=> 3-Oxotetradecanoyl-[acp] + NADPH + H+ (R04566, EC 1.1.1.100). Catalysed by 3-oxoacyl-[acyl-carrier protein] reductase: fabG.
Step 23: (3R)-3-Hydroxytetradecanoyl-[acyl-carrier protein] <=> trans-Tetradec-2-enoyl-[acp]. (3R)-3-Hydroxytetradecanoyl-[acyl-carrier protein] <=> trans-Tetradec-2-enoyl-[acp] + H2O (R04568, EC 4.2.1.59). Catalysed by 3-hydroxyacyl-[acyl-carrier-protein] dehydratase: fabZ.
Step 24: trans-Tetradec-2-enoyl-[acp] <=> Tetradecanoyl-[acp]. Tetradecanoyl-[acp] + NAD+ <=> trans-Tetradec-2-enoyl-[acp] + NADH + H+ (R04966, EC 1.3.1.9). Catalysed by enoyl-[acyl-carrier protein] reductase I: envM. Alternatively: Tetradecanoyl-[acp] + NADP+ <=> trans-Tetradec-2-enoyl-[acp] + NADPH + H+ (R04967, EC 1.3.1.10). Catalysed by enoyl-[acyl-carrier protein] reductase I: envM.
Step 25: Tetradecanoyl-[acp] + Malonyl-[acyl-carrier protein] => 3-Oxohexadecanoyl-[acp]. Tetradecanoyl-[acp] + Malonyl-[acyl-carrier protein] <=> 3-Oxohexadecanoyl-[acp] + CO2 + Acyl-carrier protein (R04968, EC 2.3.1.179). Catalysed by 3-oxoacyl-[acyl-carrier-protein] synthase II: fabB, fabF.
Step 26: 3-Oxohexadecanoyl-[acp] <=> (3R)-3-Hydroxypalmitoyl-[acyl-carrier protein]. (3R)-3-Hydroxypalmitoyl-[acyl-carrier protein] + NADP+ <=> 3-Oxohexadecanoyl-[acp] + NADPH + H+ (R04543, EC 1.1.1.100). Catalysed by 3-oxoacyl-[acyl-carrier protein] reductase: fabG.
Step 27: (3R)-3-Hydroxypalmitoyl-[acyl-carrier protein] <=> trans-Hexadec-2-enoyl-[acp]. (3R)-3-Hydroxypalmitoyl-[acyl-carrier protein] <=> trans-Hexadec-2-enoyl-[acp] + H2O (R04544, EC 4.2.1.59). Catalysed by 3-hydroxyacyl-[acyl-carrier-protein] dehydratase: fabZ.
Step 28: trans-Hexadec-2-enoyl-[acp] <=> Hexadecanoyl-[acp]. Hexadecanoyl-[acp] + NAD+ <=> trans-Hexadec-2-enoyl-[acp] + NADH + H+ (R04969, EC 1.3.1.9). Catalysed by enoyl-[acyl-carrier protein] reductase I: envM. Alternatively: Hexadecanoyl-[acp] + NADP+ <=> trans-Hexadec-2-enoyl-[acp] + NADPH + H+ (R04970, EC 1.3.1.10). Catalysed by enoyl-[acyl-carrier protein] reductase I: envM.

## Fatty acid biosynthesis, initiation (module M00082, complete in this genome)
Step 1: Acetyl-CoA <=> Malonyl-CoA. ATP + Acetyl-CoA + HCO3- <=> ADP + Orthophosphate + Malonyl-CoA (R00742, EC 6.4.1.2). Catalysed by acetyl-CoA carboxylase, biotin carboxylase subunit: accC (SYNPCC7002_A2127); acetyl-CoA carboxylase carboxyl transferase subunit alpha: accA (SYNPCC7002_A2443); acetyl-CoA carboxylase carboxyl transferase subunit beta: accD (SYNPCC7002_A0058); acetyl-CoA carboxylase biotin carboxyl carrier protein: accB (SYNPCC7002_A0052).
Step 2: Malonyl-CoA => Malonyl-[acyl-carrier protein]. Malonyl-CoA + Acyl-carrier protein <=> CoA + Malonyl-[acyl-carrier protein] (R01626, EC 2.3.1.39). Catalysed by [acyl-carrier-protein] S-malonyltransferase: fabD (SYNPCC7002_A2559).
Step 3: From the substrate of step 1: Acetyl-CoA => Acetyl-[acyl-carrier protein]. Reaction R01624. No gene is listed for this step.
Step 4: Acetyl-[acyl-carrier protein] + Malonyl-[acyl-carrier protein] => Acetoacetyl-[acp]. Reaction R04355 (fabB, fabF), as in step 1 of module M00083.
- Alternative to steps 3-4: Acetyl-CoA + Malonyl-[acyl-carrier protein] => Acetoacetyl-[acp]. Acetyl-CoA + Malonyl-[acyl-carrier protein] <=> Acetoacetyl-[acp] + CoA + CO2 (R10707, EC 2.3.1.180). Catalysed by 3-oxoacyl-[acyl-carrier-protein] synthase III: fabH (SYNPCC7002_A0525).

## Further reactions
- Hexadecanoic acid => Palmitoyl-CoA. ATP + Hexadecanoic acid + CoA <=> AMP + Palmitoyl-CoA + Diphosphate (R01280, EC 6.2.1.3). Catalysed by long-chain-fatty-acid---CoA ligase: fadD (SYNPCC7002_A0675).
- Acyl-[acyl-carrier protein] + Malonyl-[acyl-carrier protein] => 3-Oxoacyl-[acyl-carrier protein]. Acyl-[acyl-carrier protein] + Malonyl-[acyl-carrier protein] <=> 3-Oxoacyl-[acyl-carrier protein] + CO2 + Acyl-carrier protein (R02768, EC 2.3.1.179). Catalysed by 3-oxoacyl-[acyl-carrier-protein] synthase II: fabB, fabF.
- 3-Oxoacyl-[acyl-carrier protein] <=> (3R)-3-Hydroxyacyl-[acyl-carrier protein]. (3R)-3-Hydroxyacyl-[acyl-carrier protein] + NADP+ <=> 3-Oxoacyl-[acyl-carrier protein] + NADPH + H+ (R02767, EC 1.1.1.100). Catalysed by 3-oxoacyl-[acyl-carrier protein] reductase: fabG.
- (3R)-3-Hydroxyacyl-[acyl-carrier protein] <=> trans-2,3-Dehydroacyl-[acyl-carrier protein]. (3R)-3-Hydroxyacyl-[acyl-carrier protein] <=> trans-2,3-Dehydroacyl-[acyl-carrier protein] + H2O (R10208, EC 4.2.1.59). Catalysed by 3-hydroxyacyl-[acyl-carrier-protein] dehydratase: fabZ.
- trans-2,3-Dehydroacyl-[acyl-carrier protein] <=> Acyl-[acyl-carrier protein]. Acyl-[acyl-carrier protein] + NAD+ <=> trans-2,3-Dehydroacyl-[acyl-carrier protein] + NADH + H+ (R01403, EC 1.3.1.9). Catalysed by enoyl-[acyl-carrier protein] reductase I: envM.
- trans-2,3-Dehydroacyl-[acyl-carrier protein] <=> Acyl-[acyl-carrier protein]. Acyl-[acyl-carrier protein] + NADP+ <=> trans-2,3-Dehydroacyl-[acyl-carrier protein] + NADPH + H+ (R01404, EC 1.3.1.10). Catalysed by enoyl-[acyl-carrier protein] reductase I: envM.
- Hexadecanoyl-[acp] + Malonyl-[acyl-carrier protein] => 3-Oxostearoyl-[acp]. Hexadecanoyl-[acp] + Malonyl-[acyl-carrier protein] <=> 3-Oxostearoyl-[acp] + Acyl-carrier protein + CO2 (R07762, EC 2.3.1.179). Catalysed by 3-oxoacyl-[acyl-carrier-protein] synthase II: fabB, fabF.
- 3-Oxostearoyl-[acp] <=> (3R)-3-Hydroxyoctadecanoyl-[acyl-carrier protein]. 3-Oxostearoyl-[acp] + NADPH + H+ <=> (3R)-3-Hydroxyoctadecanoyl-[acyl-carrier protein] + NADP+ (R07763, EC 1.1.1.100). Catalysed by 3-oxoacyl-[acyl-carrier protein] reductase: fabG.
- (3R)-3-Hydroxyoctadecanoyl-[acyl-carrier protein] <=> (2E)-Octadecenoyl-[acp]. (3R)-3-Hydroxyoctadecanoyl-[acyl-carrier protein] <=> (2E)-Octadecenoyl-[acp] + H2O (R07764, EC 2.3.1.-, 4.2.1.-). Catalysed by 3-hydroxyacyl-[acyl-carrier-protein] dehydratase: fabZ.
- (2E)-Octadecenoyl-[acp] <=> Octadecanoyl-[acyl-carrier protein]. (2E)-Octadecenoyl-[acp] + NADH + H+ <=> Octadecanoyl-[acyl-carrier protein] + NAD+ (R07765, EC 1.3.1.9). Catalysed by enoyl-[acyl-carrier protein] reductase I: envM.
- Long-chain fatty acid => Long-chain acyl-CoA. ATP + Long-chain fatty acid + CoA <=> AMP + Diphosphate + Long-chain acyl-CoA (R00390, EC 6.2.1.3). Catalysed by long-chain-fatty-acid---CoA ligase: fadD.

## Compounds on the reference map, across all species
Acetyl-CoA; Malonyl-CoA; Palmitoyl-CoA; Acyl-[acyl-carrier protein]; Acyl-carrier protein; Hexadecanoic acid; Malonate; Long-chain fatty acid; 3-Oxoacyl-[acyl-carrier protein]; trans-2,3-Dehydroacyl-[acyl-carrier protein]; (9Z)-Octadecenoic acid; Oleoyl-[acyl-carrier protein]; Malonyl-[acyl-carrier protein]; (3R)-3-Hydroxyacyl-[acyl-carrier protein]; Octadecanoic acid; Decanoic acid; Dodecanoic acid; Long-chain acyl-CoA; Acetyl-[acyl-carrier protein]; Octadecanoyl-[acyl-carrier protein]; cis-Dec-3-enoyl-[acp]; But-2-enoyl-[acyl-carrier protein]; (3R)-3-Hydroxybutanoyl-[acyl-carrier protein]; (3R)-3-Hydroxydecanoyl-[acyl-carrier protein]; (3R)-3-Hydroxyoctanoyl-[acyl-carrier protein]; (3R)-3-Hydroxypalmitoyl-[acyl-carrier protein]; (3R)-3-Hydroxytetradecanoyl-[acyl-carrier protein]; Dodecanoyl-[acyl-carrier protein]; Acetoacetyl-[acp]; Butyryl-[acp]; 3-Oxohexanoyl-[acp]; (3R)-3-Hydroxyhexanoyl-[acyl-carrier protein]; trans-Hex-2-enoyl-[acp]; Hexanoyl-[acp]; 3-Oxooctanoyl-[acp]; trans-Oct-2-enoyl-[acp]; Octanoyl-[acp]; 3-Oxodecanoyl-[acp]; trans-Dec-2-enoyl-[acp]; Decanoyl-[acp]; 3-Oxododecanoyl-[acp]; (3R)-3-Hydroxydodecanoyl-[acyl-carrier protein]; trans-Dodec-2-enoyl-[acp]; 3-Oxotetradecanoyl-[acp]; trans-Tetradec-2-enoyl-[acp]; Tetradecanoyl-[acp]; 3-Oxohexadecanoyl-[acp]; trans-Hexadec-2-enoyl-[acp]; Hexadecanoyl-[acp]; Octanoic acid; Tetradecanoic acid; (9Z)-Hexadecenoic acid; 3-Oxostearoyl-[acp]; (3R)-3-Hydroxyoctadecanoyl-[acyl-carrier protein]; (2E)-Octadecenoyl-[acp]; Hexadecenoyl-[acyl-carrier protein]; Long-chain acyl-[acyl-carrier protein]; n-7 Unsaturated acyl-[acyl-carrier protein]

## Modules complete in this genome
- beta-Oxidation, acyl-CoA synthesis (M00086)
- Fatty acid biosynthesis, initiation (M00082)
- Fatty acid biosynthesis, elongation (M00083)

## Related pathways
- Citrate cycle (TCA cycle); Fatty acid degradation; beta-Alanine metabolism; Glycerolipid metabolism; Glycerophospholipid metabolism; Pyruvate metabolism; Lipoic acid metabolism
